Organism: Cardiobacterium hominis NCTC10426, genome GCF_900637305.1 (Gammaproteobacteria); 3 of 9 orthologous groups of one pathway present.

- PncB, Nicotinate phosphoribosyltransferase (COG1488; EC 6.3.4.21): EL199_RS07420 (WP_004140197.1, 484 aa)
- NadE, NAD+ synthase (COG0171; EC 6.3.1.5): EL199_RS07425 (WP_004140198.1, 248 aa)
- NadR, Nicotinamide mononucleotide adenylyltransferase (COG1056; EC 2.7.7.1): EL199_RS11455 (WP_004143221.1, 332 aa)
Not found in this genome: NadB (COG0029), NadA (COG0379), NadC (COG0157), NadD (COG1057), PncC (COG1546), NadR3 (COG3172)

Pathway or system: NAD biosynthesis.
